Organism: Aquilegia oxysepala
Source: MapMan bin assignment (PLAZA 5.0)

Genes assigned to this bin (1):
- Aqoxy7G03804

MapMan bin: Redox homeostasis > tocopherol biosynthesis > tocopherol cyclase (VTE1/TC)
Identifier: 10.6.5
Parent bin: Redox homeostasis > tocopherol biosynthesis
